Organism: Brassica oleracea
Source: MapMan bin assignment (PLAZA 5.0)

Genes assigned to this bin (3):
- BolC7t45911H
- BolC1t02015H
- BolC9t56282H

MapMan bin: Protein homeostasis > proteolysis > serine-type peptidase activities > chloroplast Clp-type protease complex > plant-specific stabilizing component ClpT
Identifier: 19.4.2.9.3
Parent bin: Protein homeostasis > proteolysis > serine-type peptidase activities > chloroplast Clp-type protease complex
